Organism: Anaerocolumna aminovalerica. Proteins placed by automatic annotation (unreviewed entries).

Sub-pathway: dimethylallyl diphosphate from (2E)-4-hydroxy-3-methylbutenyl diphosphate
Step 1 of 1: 4-hydroxy-3-methylbut-2-enyl diphosphate reductase (EC 1.17.7.4). Genes: ispH (SAMN04489757_103166, A0A1I5CMX7)
  isopentenyl diphosphate + 2 oxidized [2Fe-2S]-[ferredoxin] + H2O = (2E)-4-hydroxy-3-methylbut-2-enyl diphosphate + 2 reduced [2Fe-2S]-[ferredoxin] + 2 H(+) [RHEA:24488]
  dimethylallyl diphosphate + 2 oxidized [2Fe-2S]-[ferredoxin] + H2O = (2E)-4-hydroxy-3-methylbut-2-enyl diphosphate + 2 reduced [2Fe-2S]-[ferredoxin] + 2 H(+) [RHEA:24825]

Pathway: dimethylallyl diphosphate biosynthesis (isoprenoid biosynthesis) in Anaerocolumna aminovalerica.
